A KEGG organism pathway
Organism: Beijerinckia indica (Prokaryotes > Bacteria > Alphaproteobacteria > Beijerinckia)
The steps and any description are KEGG's general ones. This genome's genes are matched to them by orthology.

Reactions
  1D-myo-Inositol 3-phosphate => myo-Inositol. 1D-myo-Inositol 3-phosphate + H2O <=> myo-Inositol + Orthophosphate (R01187, EC 3.1.3.25). Catalysed by myo-inositol-1(or 4)-monophosphatase: Bind_0915, Bind_3216.
  1-Phosphatidyl-D-myo-inositol => Inositol 1-phosphate. 1-Phosphatidyl-D-myo-inositol + H2O <=> Inositol 1-phosphate + 1,2-Diacyl-sn-glycerol (R03332, EC 3.1.4.3). Catalysed by phospholipase C: Bind_1837, Bind_3104, Bind_3617.
  Inositol 1-phosphate => myo-Inositol. Inositol 1-phosphate + H2O <=> myo-Inositol + Orthophosphate (R01185, EC 3.1.3.25). Catalysed by myo-inositol-1(or 4)-monophosphatase: Bind_0915, Bind_3216.
  myo-Inositol <=> 2,4,6/3,5-Pentahydroxycyclohexanone. myo-Inositol + NAD+ <=> 2,4,6/3,5-Pentahydroxycyclohexanone + NADH + H+ (R01183, EC 1.1.1.18). Catalysed by myo-inositol 2-dehydrogenase / D-chiro-inositol 1-dehydrogenase: Bind_2828.
  2,4,6/3,5-Pentahydroxycyclohexanone <=> 3D-3,5/4-Trihydroxycyclohexane-1,2-dione. 2,4,6/3,5-Pentahydroxycyclohexanone <=> 3D-3,5/4-Trihydroxycyclohexane-1,2-dione + H2O (R02782, EC 4.2.1.44). Catalysed by inosose dehydratase: Bind_2835.
  3D-3,5/4-Trihydroxycyclohexane-1,2-dione => 5-Deoxy-D-glucuronate. 3D-3,5/4-Trihydroxycyclohexane-1,2-dione + H2O <=> 5-Deoxy-D-glucuronate (R08603, EC 3.7.1.22). Catalysed by 3D-(3,5/4)-trihydroxycyclohexane-1,2-dione acylhydrolase (decyclizing): Bind_2834.
  3-Oxopropanoate => Acetyl-CoA. 3-Oxopropanoate + CoA + NAD+ <=> Acetyl-CoA + CO2 + NADH + H+ (R00705, EC 1.2.1.18, 1.2.1.27). Catalysed by malonate-semialdehyde dehydrogenase (acetylating) / methylmalonate-semialdehyde dehydrogenase: Bind_0175, Bind_0618.
  3-Oxopropanoate => Acetyl-CoA. 3-Oxopropanoate + CoA + NADP+ <=> Acetyl-CoA + CO2 + NADPH + H+ (R00706, EC 1.2.1.18). Catalysed by malonate-semialdehyde dehydrogenase (acetylating) / methylmalonate-semialdehyde dehydrogenase: Bind_0175, Bind_0618.
  Glycerone phosphate => D-Glyceraldehyde 3-phosphate. D-Glyceraldehyde 3-phosphate <=> Glycerone phosphate (R01015, EC 5.3.1.1). Catalysed by triosephosphate isomerase (TIM): Bind_1450.
  myo-Inositol 4-phosphate => myo-Inositol. myo-Inositol 4-phosphate + H2O <=> myo-Inositol + Orthophosphate (R01186, EC 3.1.3.25). Catalysed by myo-inositol-1(or 4)-monophosphatase: Bind_0915, Bind_3216.
  1D-chiro-Inositol <=> 1-Keto-D-chiro-inositol. 1D-chiro-Inositol + NAD+ <=> 1-Keto-D-chiro-inositol + NADH + H+ (R09951, EC 1.1.1.369). Catalysed by myo-inositol 2-dehydrogenase / D-chiro-inositol 1-dehydrogenase: Bind_2828.

Other genes on the map
  Bind_1165: phosphoesterase [K21302; EC 3.1.3.64]

The pathway described above: Inositol phosphate metabolism - Beijerinckia indica
KEGG pathway bid00562
Class: Metabolism > Carbohydrate metabolism
